Organism: Glutamicibacter mishrai. Proteins placed by automatic annotation (unreviewed entries).

Sub-pathway: L-serine from 3-phospho-D-glycerate
Step 1 of 3: phosphoglycerate dehydrogenase (EC 1.1.1.95); 2-oxoglutarate reductase (EC 1.1.1.399). Genes: D3791_15050 (A0A6H0SLN1)
  (2R)-3-phosphoglycerate + NAD(+) = 3-phosphooxypyruvate + NADH + H(+) [RHEA:12641]
  (R)-2-hydroxyglutarate + NAD(+) = 2-oxoglutarate + NADH + H(+) [RHEA:49612]
Step 2 of 3: phosphoserine transaminase (EC 2.6.1.52). Genes: D3791_11215 (A0A6H0SJX8)
  O-phospho-L-serine + 2-oxoglutarate = 3-phosphooxypyruvate + L-glutamate [RHEA:14329]
  4-(phosphooxy)-L-threonine + 2-oxoglutarate = (R)-3-hydroxy-2-oxo-4-phosphooxybutanoate + L-glutamate [RHEA:16573]
Step 3 of 3: phosphoserine phosphatase (EC 3.1.3.3). Genes: serB (D3791_15960, A0A6H0SR64)
  O-phospho-D-serine + H2O = D-serine + phosphate [RHEA:24873]
  O-phospho-L-serine + H2O = L-serine + phosphate [RHEA:21208]

Pathway: L-serine biosynthesis (amino-acid biosynthesis) in Glutamicibacter mishrai.
